# Cationic antimicrobial peptide (CAMP) resistance - Staphylococcus hyicus
KEGG pathway shu01503
Organism: Staphylococcus hyicus (Prokaryotes > Bacteria > Bacilli > Staphylococcus)
Genes are placed on KEGG's reference pathway by orthology. The organism may not use every step.
Only part of this genome's gene assignments is listed here.
Class: Human Diseases > Drug resistance: antimicrobial

## Interactions and regulation (reference wiring, genes placed by orthology)
Key: -> activation, -| inhibition, => induced expression, =| repressed expression, --- binding, -+- dissociation, ..> indirect effect, -/- lost interaction, ... state change.
dltD --- dltB
aur -| LL-37
dltC --- D-Alanine

## Genes
aur (SHYC_09855): aureolysin [K01401; EC 3.4.24.29]
dltA (SHYC_09620): D-alanine--poly(phosphoribitol) ligase subunit 1 [K03367; EC 6.1.1.13]
dltB (SHYC_09615): membrane protein involved in D-alanine export [K03739]
dltD (SHYC_09605): D-alanine transfer protein [K03740]
dltC (SHYC_09610): D-alanine--poly(phosphoribitol) ligase subunit 2 [K14188; EC 6.1.1.13]
mprF (SHYC_07590): phosphatidylglycerol lysyltransferase [K14205; EC 2.3.2.3]
